Organism: Tripterygium wilfordii
Source: MapMan bin assignment (PLAZA 5.0)

Genes assigned to this bin (1):
- TWI12G0620

MapMan bin: DNA damage response > base excision repair (BER) > formamidopyrimidine-DNA glycosylase (FPG1)
Identifier: 14.5.1
Parent bin: DNA damage response > base excision repair (BER)
